Pathway: Ubiquinone and other terpenoid-quinone biosynthesis - Candidatus Karelsulcia muelleri DMIN
KEGG pathway smh00130
Organism: Candidatus Karelsulcia muelleri DMIN (Prokaryotes > Bacteria > Bacteroidota > Karelsulcia)
The steps and any description are KEGG's general ones. This genome's genes are matched to them by orthology.
Class: Metabolism > Metabolism of cofactors and vitamins

Ubiquinone (UQ), also called coenzyme Q, and plastoquinone (PQ) are electron carriers in oxidative phosphorylation and photosynthesis, respectively. The quinoid nucleus of ubiquinone is derived from the shikimate pathway; 4-hydroxybenzoate is directly formed from chorismate in bacteria, while it can be formed from either chorismate or tyrosine in yeast. The following biosynthesis of terpenoid moiety involves reactions of prenylation, decarboxylation, and three hydroxylations alternating with three methylations. The order of these reactions are somewhat different between bacteria and yeast. Phylloquinone (vitamin K1), menaquinone (vitamin K2), and tocopherol (vitamin E) are fat-soluble vitamins. Phylloquinone is a compound present in all photosynthetic plants serving as a cofactor for photosystem I-mediated electron transport. Menaquinone is an obligatory component of the electron-transfer pathway in bacteria.

Reactions:
- 2-Methoxy-6-all-trans-polyprenyl-1,4-benzoquinol => 5-Methoxy-2-methyl-3-(all-trans-polyprenyl)benzene-1,4-diol. S-Adenosyl-L-methionine + 2-Methoxy-6-all-trans-polyprenyl-1,4-benzoquinol <=> S-Adenosyl-L-homocysteine + 5-Methoxy-2-methyl-3-(all-trans-polyprenyl)benzene-1,4-diol (R09737, EC 2.1.1.201). Catalysed by demethylmenaquinone methyltransferase / 2-methoxy-6-polyprenyl-1,4-benzoquinol methylase: DMIN_02120.
- 1,4-Dihydroxy-2-naphthoate + all-trans-Polyprenyl diphosphate => Demethylmenaquinol. all-trans-Polyprenyl diphosphate + 1,4-Dihydroxy-2-naphthoate <=> Demethylmenaquinol + Diphosphate + CO2 (R10757, EC 2.5.1.74). Catalysed by 1,4-dihydroxy-2-naphthoate polyprenyltransferase: DMIN_01340.
- Demethylmenaquinol => Menaquinol. Demethylmenaquinol + S-Adenosyl-L-methionine <=> Menaquinol + S-Adenosyl-L-homocysteine (R09736, EC 2.1.1.163). Catalysed by demethylmenaquinone methyltransferase / 2-methoxy-6-polyprenyl-1,4-benzoquinol methylase: DMIN_02120.
- 2-Polyprenyl-6-methoxy-1,4-benzoquinone + S-Adenosyl-L-methionine <=> 2-Polyprenyl-3-methyl-6-methoxy-1,4-benzoquinone + S-Adenosyl-L-homocysteine (R08774). Catalysed by demethylmenaquinone methyltransferase / 2-methoxy-6-polyprenyl-1,4-benzoquinol methylase: DMIN_02120.

Compounds on the reference map, across all species:
L-Tyrosine; 4-Hydroxybenzoate; p-Coumaroyl-CoA; Chorismate; Geranyl diphosphate; Geranylgeranyl diphosphate; Ubiquinone; trans-Cinnamate; Homogentisate; 4-Coumarate; Menaquinone; Isochorismate; 3-(4-Hydroxyphenyl)pyruvate; all-trans-Hexaprenyl diphosphate; Ubiquinone-9; Phylloquinone; alpha-Tocopherol; gamma-Tocopherol; 2-Succinylbenzoate; 4-Hydroxybenzoyl-CoA; 2-Succinylbenzoyl-CoA; Phylloquinol; 1,4-Dihydroxy-2-naphthoate; 3-(4-Hydroxyphenyl)lactate; 3-Nonaprenyl-4-hydroxybenzoate; 4-(beta-D-Glucosyloxy)benzoate; all-trans-Nonaprenyl diphosphate; all-trans-Octaprenyl diphosphate; 3-Hexaprenyl-4,5-dihydroxybenzoate; 3-Hexaprenyl-4-hydroxy-5-methoxybenzoate; Phytyl diphosphate; 2-Hexaprenyl-6-methoxyphenol; 2-Hexaprenyl-6-methoxy-1,4-benzoquinone; 2-Hexaprenyl-3-methyl-6-methoxy-1,4-benzoquinone; 2-Hexaprenyl-3-methyl-5-hydroxy-6-methoxy-1,4-benzoquinone; 2-Polyprenylphenol; 3-Octaprenyl-4-hydroxybenzoate; 2-Octaprenylphenol; 2-Octaprenyl-6-hydroxyphenol; 2-Octaprenyl-6-methoxyphenol; 2-Octaprenyl-6-methoxy-1,4-benzoquinone; 2-Octaprenyl-3-methyl-6-methoxy-1,4-benzoquinone; 2-Octaprenyl-3-methyl-5-hydroxy-6-methoxy-1,4-benzoquinone; (1R,6R)-6-Hydroxy-2-succinylcyclohexa-2,4-diene-1-carboxylate; 2-Demethylmenaquinone; Menaquinol; all-trans-Polyprenyl diphosphate; 4-Hydroxy-3-polyprenylbenzoate; Vitamin K1 epoxide; Spirodilactone; Geranylhydroquinone; 2-Phytyl-1,4-naphthoquinone; 3-Hexaprenyl-4-hydroxybenzoate; delta-Tocopherol; beta-Tocopherol; alpha-Tocotrienol; beta-Tocotrienol; gamma-Tocotrienol; delta-Tocotrienol; 1,4-Dihydroxy-2-naphthoyl-CoA; 2-Methyl-6-phytylquinol; 2,3-Dimethyl-5-phytylquinol; 2-Succinyl-5-enolpyruvyl-6-hydroxy-3-cyclohexene-1-carboxylate; Plastoquinol-9; Futalosine; Dehypoxanthine futalosine; Cyclic dehypoxanthine futalosine; 1,4-Dihydroxy-6-naphthoate; Shikonin; all-trans-Decaprenyl diphosphate; 2-Polyprenyl-6-hydroxyphenol; 2-Polyprenyl-6-methoxyphenol; 3,4-Dihydroxy-5-polyprenylbenzoate; 3-Methoxy-4-hydroxy-5-polyprenylbenzoate; 2-Polyprenyl-6-methoxy-1,4-benzoquinone; 2-Polyprenyl-3-methyl-6-methoxy-1,4-benzoquinone; 2-Polyprenyl-3-methyl-5-hydroxy-6-methoxy-1,4-benzoquinone; Ubiquinone-6; Ubiquinone-8; 2-Methyl-6-solanyl-1,4-benzoquinol; Geranyl-hydroxybenzoate; 3''-Hydroxy-geranylhydroquinone; Deoxyshikonin; Dihydroechinofuran; Dihydroshikonofuran; 2,3-Epoxymenaquinone; 6-Geranylgeranyl-2-methylbenzene-1,4-diol; 6-Geranylgeranyl-2,3-dimethylbenzene-1,4-diol; 3-[(1-Carboxyvinyl)oxy]benzoate; 6-Amino-6-deoxyfutalosine
